TRNA-queuosine biosynthesis in Candidatus Pelagibacter giovannonii

Class: tRNA modification. Proteins placed by automatic annotation (unreviewed entries).

Member: tRNA-guanosine(34) preQ1 transglycosylase (EC 2.4.2.29). Genes: tgt (E5R92_01080, A0A6H1Q0E1)
  7-aminomethyl-7-carbaguanine + guanosine(34) in tRNA = 7-aminomethyl-7-carbaguanosine(34) in tRNA + guanine [RHEA:24104]
